Clusters of the STRING functional association network
Organism: Rhodococcus rhodochrous
Each line gives the genes, then the name.

GCA_000716895_00616, GCA_000716895_01887, GCA_000716895_05156, GCA_000716895_05575, GCA_000716895_05576 -> Cupin domain, and Glycine betaine transport
GCA_000716895_04106, GCA_000716895_04107, GCA_000716895_04401, GCA_000716895_04404, GCA_000716895_04588 -> Mixed, incl. Prolyl oligopeptidase, N-terminal beta-propeller domain, and Metallodipeptidase activity
GCA_000716895_02431, GCA_000716895_02454, GCA_000716895_03490, GCA_000716895_03713, GCA_000716895_06135 -> Endoribonuclease L-PSP, and D-serine catabolic process
GCA_000716895_01904, GCA_000716895_04802, GCA_000716895_04803, GCA_000716895_04804, GCA_000716895_04805, GCA_000716895_05880 -> Sodium, and Major Facilitator Superfamily
GCA_000716895_00094, NCTC630_03766, GCA_000716895_01834, GCA_000716895_02460, ptrB, GCA_000716895_03517, GCA_000716895_04427, psd, GCA_000716895_04431, GCA_000716895_04432, GCA_000716895_04438, GCA_000716895_04441, GCA_000716895_04442, GCA_000716895_04443, GCA_000716895_04444, GCA_000716895_04445, GCA_000716895_04446 -> Mixed, incl. Antiporter activity, and Prolyl oligopeptidase, N-terminal beta-propeller domain
GCA_000716895_00094, NCTC630_03766, GCA_000716895_01834, GCA_000716895_02460, ptrB, GCA_000716895_03517, GCA_000716895_04441, GCA_000716895_04442, GCA_000716895_04443, GCA_000716895_04444, GCA_000716895_04445, GCA_000716895_04446 -> Mixed, incl. Proton-conducting membrane transporter, and NADH-ubiquinone/plastoquinone oxidoreductase chain 4L
GCA_000716895_04441, GCA_000716895_04442, GCA_000716895_04443, GCA_000716895_04444, GCA_000716895_04445, GCA_000716895_04446 -> Mixed, incl. Proton-conducting membrane transporter, and NADH-ubiquinone/plastoquinone oxidoreductase chain 4L
GCA_000716895_04427, psd, GCA_000716895_04431, GCA_000716895_04432, GCA_000716895_04438 -> Mixed, incl. CDP-alcohol phosphatidyltransferase activity, and Zymogen
GCA_000716895_00659, trpS, GCA_000716895_00661, GCA_000716895_00662, GCA_000716895_00663, GCA_000716895_00664, GCA_000716895_01710, GCA_000716895_01725, GCA_000716895_01726, GCA_000716895_02509, GCA_000716895_03485, GCA_000716895_03487, GCA_000716895_04022, GCA_000716895_05373, GCA_000716895_05374, GCA_000716895_05806 -> Mostly uncharacterized, incl. Virulence factor BrkB, and Exodeoxyribonuclease III activity
GCA_000716895_00659, trpS, GCA_000716895_00661, GCA_000716895_00662, GCA_000716895_00663, GCA_000716895_00664, GCA_000716895_01725, GCA_000716895_01726, GCA_000716895_03485, GCA_000716895_03487, GCA_000716895_04022 -> Mostly uncharacterized, incl. Virulence factor BrkB, and Exodeoxyribonuclease III activity
trpS, GCA_000716895_00661, GCA_000716895_00662, GCA_000716895_00663, GCA_000716895_00664 -> Mixed, incl. Exodeoxyribonuclease III activity, and tRNA synthetases class I (W and Y)
GCA_000716895_00529, GCA_000716895_00530, GCA_000716895_00531, rpoE_1, GCA_000716895_00533, GCA_000716895_00537, rsgA_1, GCA_000716895_01871, GCA_000716895_01876, GCA_000716895_01877, GCA_000716895_01878, NCTC630_03722, GCA_000716895_01880, GCA_000716895_01881, GCA_000716895_01882, GCA_000716895_01883, GCA_000716895_03095, GCA_000716895_03199, GCA_000716895_04323, GCA_000716895_04324, GCA_000716895_04325, GCA_000716895_04922, GCA_000716895_04923, GCA_000716895_05159, GCA_000716895_05387, GCA_000716895_05935 -> Mostly uncharacterized, incl. acyl-CoA hydrolase activity, and 2-oxoglutarate metabolic process
GCA_000716895_01871, GCA_000716895_01876, GCA_000716895_01877, GCA_000716895_01878, NCTC630_03722, GCA_000716895_01880, GCA_000716895_01881, GCA_000716895_01882, GCA_000716895_01883, GCA_000716895_03095, GCA_000716895_03199, GCA_000716895_04323, GCA_000716895_04324, GCA_000716895_04325, GCA_000716895_04922, GCA_000716895_04923, GCA_000716895_05159 -> Mixed, incl. 2-oxoglutarate metabolic process, and acyl-CoA hydrolase activity
GCA_000716895_01871, GCA_000716895_01876, NCTC630_03722, GCA_000716895_01880, GCA_000716895_01881, GCA_000716895_01882, GCA_000716895_01883, GCA_000716895_04323, GCA_000716895_04324, GCA_000716895_04325, GCA_000716895_05159 -> Mixed, incl. 2-oxoglutarate metabolic process, and Phosphate acyltransferases
pyrB, GCA_000716895_02329, GCA_000716895_02767, GCA_000716895_04147, GCA_000716895_04558 -> Mixed, incl. Aspartate/ornithine carbamoyltransferase, Asp/Orn binding domain, and Orotate phosphoribosyltransferase activity
NCTC630_03722, GCA_000716895_01880, GCA_000716895_01881, GCA_000716895_01882, GCA_000716895_01883 -> Mixed, incl. 2-oxoglutarate metabolic process, and Regulation of translational elongation
GCA_000716895_00529, GCA_000716895_00530, GCA_000716895_00531, rpoE_1, GCA_000716895_05935 -> Mixed, incl. Biotin-lipoyl like, and Response to iron ion
fabG_26, GCA_000716895_04099, GCA_000716895_04550, GCA_000716895_04879, GCA_000716895_05961, GCA_000716895_05967, GCA_000716895_05968, GCA_000716895_05980, ino1, NCTC630_05159, GCA_000716895_06025, GCA_000716895_06026, GCA_000716895_06030, GCA_000716895_06031, ssb_3, rpsR_1, rplI, GCA_000716895_06198 -> Mostly uncharacterized, incl. Inositol phosphate metabolism, and Acetyltransferase (GNAT) domain
GCA_000716895_04099, GCA_000716895_04879, ino1, NCTC630_05159, GCA_000716895_06025, GCA_000716895_06026, GCA_000716895_06030, GCA_000716895_06031, ssb_3, rpsR_1, rplI -> Mostly uncharacterized, incl. Acetyltransferase (GNAT) domain, and Single-strand binding protein family
GCA_000716895_04099, GCA_000716895_04879, ino1, NCTC630_05159, GCA_000716895_06025, GCA_000716895_06026 -> Mixed, incl. Transglycosylase, and Polyol biosynthetic process
GCA_000716895_06030, GCA_000716895_06031, ssb_3, rpsR_1, rplI -> Mixed, incl. Acetyltransferase (GNAT) domain, and Single-strand binding protein family
fabG_26, GCA_000716895_04550, GCA_000716895_05961, GCA_000716895_05967, GCA_000716895_05968 -> Mixed, incl. ABC-type amino acid transporter activity, and Bacterial periplasmic substrate-binding proteins
GCA_000716895_00467, GCA_000716895_01555, GCA_000716895_01667, GCA_000716895_01695, NCTC630_00709, GCA_000716895_03668, GCA_000716895_03670, GCA_000716895_03671, GCA_000716895_03672, GCA_000716895_03673, GCA_000716895_03674, GCA_000716895_03675, GCA_000716895_03676, NCTC630_00703, GCA_000716895_03678, GCA_000716895_03679, argA, GCA_000716895_03682, alx_2, GCA_000716895_03684, GCA_000716895_03685, rnj, GCA_000716895_05989 -> Mixed, incl. Competence-damaged protein, and Helix-turn-helix XRE-family like proteins
GCA_000716895_01695, GCA_000716895_03676, NCTC630_00703, GCA_000716895_03678, GCA_000716895_03679, argA, GCA_000716895_03682, alx_2, GCA_000716895_03684, GCA_000716895_03685, rnj, GCA_000716895_05989 -> Mixed, incl. Competence-damaged protein, and Integral membrane protein TerC family
GCA_000716895_03676, NCTC630_00703, GCA_000716895_03678, GCA_000716895_03679, argA, GCA_000716895_03682 -> Mixed, incl. Competence-damaged protein, and Arginine biosynthetic process via ornithine
GCA_000716895_01695, alx_2, GCA_000716895_03684, GCA_000716895_03685, rnj, GCA_000716895_05989 -> Mixed, incl. Competence-damaged protein, and Integral membrane protein TerC family
GCA_000716895_03671, GCA_000716895_03672, GCA_000716895_03673, GCA_000716895_03674, GCA_000716895_03675 -> Mixed, incl. BioY family, and Cobalt transport protein
GCA_000716895_00592, GCA_000716895_00593, GCA_000716895_00595, GCA_000716895_00596, GCA_000716895_00597 -> Mixed, incl. Sulfur carrier activity, and Thiosulfate sulfurtransferase activity
GCA_000716895_04705, dprE1_1, GCA_000716895_04707, GCA_000716895_04711, recR, GCA_000716895_04713, GCA_000716895_04714 -> Mixed, incl. Bacterial nucleoid, and Polyketide cyclase / dehydrase and lipid transport
GCA_000716895_01504, folC, GCA_000716895_03019, folP2, glyA, GCA_000716895_03688 -> Mixed, incl. One-carbon metabolism, and dTMP metabolic process
fadI_2, GCA_000716895_01113, GCA_000716895_01114, GCA_000716895_01139, NCTC630_03951, GCA_000716895_02147, GCA_000716895_02149, GCA_000716895_02161, GCA_000716895_02162, GCA_000716895_02413, GCA_000716895_02522, GCA_000716895_02523, GCA_000716895_02551, GCA_000716895_02843, GCA_000716895_02849, GCA_000716895_02850, GCA_000716895_02939, sucD, GCA_000716895_03125, pcaF_2, GCA_000716895_03423, GCA_000716895_03572, GCA_000716895_03573, GCA_000716895_03776, GCA_000716895_03995, GCA_000716895_03996, GCA_000716895_04290, fadB2_2, fadA_6, fadB_3, GCA_000716895_04752, GCA_000716895_04806, GCA_000716895_04918, GCA_000716895_04920, GCA_000716895_05128, GCA_000716895_05182, GCA_000716895_05255, acs_1, GCA_000716895_05463, GCA_000716895_05608, GCA_000716895_05678, GCA_000716895_05679, GCA_000716895_05682, GCA_000716895_05697, GCA_000716895_05701, GCA_000716895_05862, GCA_000716895_05863, citE, NCTC630_05699, NCTC630_05700, GCA_000716895_05867, NCTC630_05702, GCA_000716895_05869, GCA_000716895_05957, GCA_000716895_05958, GCA_000716895_06113, GCA_000716895_06320 -> Mixed, incl. Synthesis and degradation of ketone bodies, and Geraniol degradation
fadI_2, GCA_000716895_01113, GCA_000716895_01114, GCA_000716895_01139, NCTC630_03951, GCA_000716895_02147, GCA_000716895_02149, GCA_000716895_02161, GCA_000716895_02162, GCA_000716895_02413, GCA_000716895_02522, GCA_000716895_02523, GCA_000716895_02551, GCA_000716895_02843, GCA_000716895_02849, GCA_000716895_02850, GCA_000716895_02939, sucD, GCA_000716895_03125, pcaF_2, GCA_000716895_03423, GCA_000716895_03572, GCA_000716895_03573, GCA_000716895_03776, GCA_000716895_03995, GCA_000716895_03996, GCA_000716895_04290, fadB2_2, fadA_6, fadB_3, GCA_000716895_04752, GCA_000716895_04806, GCA_000716895_04918, GCA_000716895_04920, GCA_000716895_05128, GCA_000716895_05182, GCA_000716895_05255, acs_1, GCA_000716895_05463, GCA_000716895_05608, GCA_000716895_05678, GCA_000716895_05679, GCA_000716895_05682, GCA_000716895_05697, GCA_000716895_05701, GCA_000716895_05862, GCA_000716895_05863, GCA_000716895_05957, GCA_000716895_05958, GCA_000716895_06113, GCA_000716895_06320 -> Mixed, incl. Synthesis and degradation of ketone bodies, and Geraniol degradation
fadI_2, GCA_000716895_01113, GCA_000716895_01114, GCA_000716895_01139, NCTC630_03951, GCA_000716895_02147, GCA_000716895_02149, GCA_000716895_02161, GCA_000716895_02162, GCA_000716895_02413, GCA_000716895_02551, GCA_000716895_02843, GCA_000716895_02849, GCA_000716895_02850, GCA_000716895_02939, sucD, GCA_000716895_03125, pcaF_2, GCA_000716895_03423, GCA_000716895_03572, GCA_000716895_03573, GCA_000716895_03776, GCA_000716895_03995, GCA_000716895_03996, GCA_000716895_04290, fadB2_2, fadA_6, fadB_3, GCA_000716895_04752, GCA_000716895_04806, GCA_000716895_04918, GCA_000716895_04920, GCA_000716895_05182, acs_1, GCA_000716895_05608, GCA_000716895_05678, GCA_000716895_05679, GCA_000716895_05682, GCA_000716895_05697, GCA_000716895_05701, GCA_000716895_05862, GCA_000716895_05863, GCA_000716895_05957, GCA_000716895_05958, GCA_000716895_06113, GCA_000716895_06320 -> Mixed, incl. Synthesis and degradation of ketone bodies, and Geraniol degradation
fadI_2, GCA_000716895_01113, GCA_000716895_01114, NCTC630_03951, GCA_000716895_02147, GCA_000716895_02149, GCA_000716895_02161, GCA_000716895_02162, GCA_000716895_02551, GCA_000716895_02843, GCA_000716895_02849, GCA_000716895_02850, GCA_000716895_02939, sucD, GCA_000716895_03125, pcaF_2, GCA_000716895_03572, GCA_000716895_03573, GCA_000716895_03995, GCA_000716895_03996, GCA_000716895_04290, fadB2_2, fadA_6, fadB_3, GCA_000716895_04752, GCA_000716895_04806, GCA_000716895_04918, GCA_000716895_04920, acs_1, GCA_000716895_05608, GCA_000716895_05678, GCA_000716895_05679, GCA_000716895_05862, GCA_000716895_05863, GCA_000716895_05957, GCA_000716895_05958, GCA_000716895_06113, GCA_000716895_06320 -> Mixed, incl. Synthesis and degradation of ketone bodies, and 3-hydroxyacyl-CoA dehydrogenase, C-terminal domain
fadI_2, GCA_000716895_01113, GCA_000716895_01114, NCTC630_03951, GCA_000716895_02551, GCA_000716895_02843, GCA_000716895_02849, GCA_000716895_02850, GCA_000716895_02939, sucD, GCA_000716895_03125, pcaF_2, GCA_000716895_03572, GCA_000716895_03573, GCA_000716895_03995, GCA_000716895_03996, GCA_000716895_04290, fadB2_2, fadA_6, fadB_3, GCA_000716895_04752, GCA_000716895_04806, GCA_000716895_04918, GCA_000716895_04920, acs_1, GCA_000716895_05678, GCA_000716895_05679, GCA_000716895_05862, GCA_000716895_05863, GCA_000716895_05957, GCA_000716895_05958, GCA_000716895_06113, GCA_000716895_06320 -> Synthesis and degradation of ketone bodies, and 3-hydroxyacyl-CoA dehydrogenase, C-terminal domain
fadI_2, NCTC630_03951, GCA_000716895_02551, GCA_000716895_02843, GCA_000716895_02849, GCA_000716895_02850, GCA_000716895_02939, pcaF_2, GCA_000716895_03572, GCA_000716895_03573, GCA_000716895_03995, GCA_000716895_03996, GCA_000716895_04290, fadB2_2, fadA_6, fadB_3, GCA_000716895_04752, GCA_000716895_05678, GCA_000716895_05679, GCA_000716895_05862, GCA_000716895_05863, GCA_000716895_05957, GCA_000716895_05958 -> Synthesis and degradation of ketone bodies, and 3-hydroxyacyl-CoA dehydrogenase, C-terminal domain
fadI_2, GCA_000716895_02551, GCA_000716895_02843, GCA_000716895_02849, GCA_000716895_02850, GCA_000716895_02939, pcaF_2, GCA_000716895_03572, GCA_000716895_03573, GCA_000716895_03995, GCA_000716895_03996, GCA_000716895_04290, fadB2_2, fadA_6, fadB_3, GCA_000716895_05863, GCA_000716895_05958 -> Synthesis and degradation of ketone bodies, and 3-hydroxyacyl-CoA dehydrogenase, C-terminal domain
GCA_000716895_02551, GCA_000716895_02843, GCA_000716895_02849, GCA_000716895_02850, fadA_6, fadB_3 -> 3-hydroxyacyl-CoA dehydrogenase, C-terminal domain, and Coenzyme A transferase
fadI_2, GCA_000716895_02939, GCA_000716895_03572, GCA_000716895_03573, GCA_000716895_04290 -> Mixed, incl. Acetyl-coenzyme A synthetase N-terminus, and Microbody
sucD, GCA_000716895_03125, GCA_000716895_04806, GCA_000716895_06113, GCA_000716895_06320 -> CoA binding domain, and Acetyl-coenzyme A synthetase N-terminus
